Organism: Paecilomyces variotii No. 5. Proteins placed by automatic annotation (unreviewed entries).

Member: tRNA 4-demethylwyosine synthase (AdoMet-dependent) (EC 4.1.3.44). Genes: PVAR5_6430 (V5I3L4)
  N(1)-methylguanosine(37) in tRNA(Phe) + pyruvate + S-adenosyl-L-methionine = 4-demethylwyosine(37) in tRNA(Phe) + 5'-deoxyadenosine + L-methionine + CO2 + H2O [RHEA:36347]
Member: tRNA(Phe) (4-demethylwyosine(37)-C(7)) aminocarboxypropyltransferase (EC 2.5.1.114). Genes: PVAR5_5783 (V5FYF0)
  4-demethylwyosine(37) in tRNA(Phe) + S-adenosyl-L-methionine = 4-demethyl-7-[(3S)-3-amino-3-carboxypropyl]wyosine(37) in tRNA(Phe) + S-methyl-5'-thioadenosine + H(+) [RHEA:36355]
Member: tRNA(Phe) [7-(3-amino-3-carboxypropyl)wyosine(37)-O]-methyltransferase (EC 2.1.1.290); tRNA(Phe) {7-[3-amino-3-(methoxycarbonyl)propyl]wyosine(37)-N}-methoxycarbonyltransferase (EC 2.3.1.231). Genes: PVAR5_5779 (V5FHD1)
  7-[(3S)-3-amino-3-carboxypropyl]wyosine(37) in tRNA(Phe) + S-adenosyl-L-methionine = 7-[(3S)-(3-amino-3-methoxycarbonyl)propyl]wyosine(37) in tRNA(Phe) + S-adenosyl-L-homocysteine [RHEA:36903]
  7-[(3S)-(3-amino-3-methoxycarbonyl)propyl]wyosine(37) in tRNA(Phe) + S-adenosyl-L-methionine + CO2 = wybutosine(37) in tRNA(Phe) + S-adenosyl-L-homocysteine + 2 H(+) [RHEA:37119]

Pathway: wybutosine-tRNA(Phe) biosynthesis (trna modification) in Paecilomyces variotii No. 5.
